D-erythroascorbate biosynthesis in Botrytis fragariae

Class: Cofactor biosynthesis. Proteins placed by automatic annotation (unreviewed entries).

Sub-pathway: dehydro-D-arabinono-1,4-lactone from D-arabinose
Step 2 of 2: D-arabinono-1,4-lactone oxidase (EC 1.1.3.37). Genes: Bfra_008559 (A0A8H6AT27)
  D-arabinono-1,4-lactone + O2 = dehydro-D-arabinono-1,4-lactone + H2O2 + H(+) [RHEA:23756]
